Alanine and Aspartate Metabolism in Ignavigranum ruoffiae DSM 15695
Subsystem of EMBL GEMs Ignavigranum ruoffiae DSM 15695, a genome-scale metabolic model of Ignavigranum ruoffiae DSM 15695. It holds 4 reactions and 4 genes.
The model file names no subsystems; reactions are grouped by the subsystem or pathway that their identifiers have in BiGG, VMH, KEGG or MetaCyc, so a group may be only a fragment of its pathway.

1. Alanine racemase (ALAR), EC 5.1.1.1
   L-Alanine <=> D-Alanine  (cytosol)
   Genes: WP_092572405.1

2. L-asparaginase (ASNN), EC 3.5.1.38
   L-Asparagine + H2O => L-Aspartate + Ammonium  (cytosol)
   Genes: WP_092572569.1

3. Asparagine synthase (glutamine-hydrolysing) (ASNS1), EC 6.3.5.4
   L-Aspartate + ATP + L-Glutamine + H2O => AMP + L-Asparagine + L-Glutamate + H+ + Diphosphate  (cytosol)
   Genes: WP_092570089.1

4. L-aspartase (ASPT), EC 4.3.1.1
   L-Aspartate => Fumarate + Ammonium  (cytosol)
   Genes: WP_092570436.1

Genes: WP_092572405.1, WP_092572569.1, WP_092570089.1, WP_092570436.1